Glycosylphosphatidylinositol-anchor biosynthesis in Myotis lucifugus

Class: Glycolipid biosynthesis. Proteins placed by automatic annotation (unreviewed entries).

Member: N-acetylglucosaminylphosphatidylinositol deacetylase (EC 3.5.1.89). Genes: PIGL (G1P1L1)
  a 6-(N-acetyl-alpha-D-glucosaminyl)-1-(1,2-diacyl-sn-glycero-3-phospho)-1D-myo-inositol + H2O = a 6-(alpha-D-glucosaminyl)-1-(1,2-diacyl-sn-glycero-3-phospho)-1D-myo-inositol + acetate [RHEA:11660]
Member: phosphatidylinositol N-acetylglucosaminyltransferase (EC 2.4.1.198). Genes: PIGA (G1PXH3)
  a 1,2-diacyl-sn-glycero-3-phospho-(1D-myo-inositol) + UDP-N-acetyl-alpha-D-glucosamine = a 6-(N-acetyl-alpha-D-glucosaminyl)-1-(1,2-diacyl-sn-glycero-3-phospho)-1D-myo-inositol + UDP + H(+) [RHEA:14789]
Other members. Genes: PIGM (G1NV44), PIGV (G1NY05), PIGH (G1P2H6), PIGU (G1P3B8), PIGP (G1P4U5), PIGO (G1P6D1), PIGF (G1PBY6), PIGG (G1PJM2), PIGS (G1PKD9), PIGW (G1PM79), PIGN (G1PUC4), PIGC (G1PVT5), PIGX (G1Q8N8), PIGK (G1QC25)
